Cellular respiration > oxidative phosphorylation > cytochrome c reductase complex > Rieske iron-sulphur component UCR1
Olea europaea, MapMan bin assignment (PLAZA 5.0)

Identifier: 2.4.3.4
Parent bin: Cellular respiration > oxidative phosphorylation > cytochrome c reductase complex

Genes assigned to this bin (3):
- Oeu010254.1
- Oeu035270.1
- Oeu011728.3
